Aminoacyl-tRNA synthetases in Fimbriimonas ginsengisoli Gsoil 348 GSoil 348

Genome GCF_000724625.1 (Other_Bacteria); 23 of 26 orthologous groups present.

- AlaS, Alanyl-tRNA synthetase (COG0013; EC 6.1.1.7): OP10G_RS07725 (WP_025226463.1, 912 aa)
  tRNA(Ala) + L-alanine + ATP = L-alanyl-tRNA(Ala) + AMP + diphosphate
- AsnS, Aspartyl/asparaginyl-tRNA synthetase (COG0017; EC 6.1.1.22): OP10G_RS08455 (WP_025226323.1, 473 aa)
  tRNA(Asn) + L-asparagine + ATP = L-asparaginyl-tRNA(Asn) + AMP + diphosphate + H(+)
- ArgS, Arginyl-tRNA synthetase (COG0018; EC 6.1.1.19): OP10G_RS24520 (WP_025225680.1, 739 aa)
  tRNA(Arg) + L-arginine + ATP = L-arginyl-tRNA(Arg) + AMP + diphosphate
- AspS, Aspartyl-tRNA synthetase (COG0173; EC 6.1.1.12): OP10G_RS16585 (WP_025229320.1, 590 aa)
  tRNA(Asp) + L-aspartate + ATP = L-aspartyl-tRNA(Asp) + AMP + diphosphate
- CysS, Cysteinyl-tRNA synthetase (COG0215; EC 6.1.1.16): OP10G_RS15645 (WP_025229498.1, 497 aa)
  tRNA(Cys) + L-cysteine + ATP = L-cysteinyl-tRNA(Cys) + AMP + diphosphate
- GatA, Asp-tRNAAsn/Glu-tRNAGln amidotransferase A subunit or related amidase (COG0154; EC 6.3.5.7): OP10G_RS11710 (WP_038473022.1, 484 aa), OP10G_RS14640 (WP_025229688.1, 565 aa), OP10G_RS20175 (WP_227624986.1, 445 aa)
  L-glutamyl-tRNA(Gln) + L-glutamine + ATP + H2O = L-glutaminyl-tRNA(Gln) + L-glutamate + ADP + phosphate + H(+)
- GatB, Asp-tRNAAsn/Glu-tRNAGln amidotransferase B subunit (COG0064): OP10G_RS03915 (WP_025227185.1, 487 aa)
- GatC, Asp-tRNAAsn/Glu-tRNAGln amidotransferase C subunit (COG0721): OP10G_RS11715 (WP_025225699.1, 96 aa)
- GlyS, Glycyl-tRNA synthetase beta subunit (COG0751; EC 6.1.1.14): OP10G_RS24600 (WP_025225508.1, 700 aa)
  tRNA(Gly) + glycine + ATP = glycyl-tRNA(Gly) + AMP + diphosphate
- GlyQ, Glycyl-tRNA synthetase alpha subunit (COG0752; EC 6.1.1.14): OP10G_RS16545 (WP_025229328.1, 313 aa)
  tRNA(Gly) + glycine + ATP = glycyl-tRNA(Gly) + AMP + diphosphate
- HisS, Histidyl-tRNA synthetase (COG0124; EC 6.1.1.21): OP10G_RS02445 (WP_025227472.1, 419 aa)
  tRNA(His) + L-histidine + ATP = L-histidyl-tRNA(His) + AMP + diphosphate + H(+)
- IleS, Isoleucyl-tRNA synthetase (COG0060; EC 6.1.1.5): OP10G_RS00515 (WP_025227851.1, 964 aa)
  tRNA(Ile) + L-isoleucine + ATP = L-isoleucyl-tRNA(Ile) + AMP + diphosphate
- LeuS, Leucyl-tRNA synthetase (COG0495; EC 6.1.1.4): OP10G_RS21750 (WP_025228322.1, 908 aa)
  tRNA(Leu) + L-leucine + ATP = L-leucyl-tRNA(Leu) + AMP + diphosphate
- LysU, Lysyl-tRNA synthetase (class II) (COG1190; EC 6.1.1.6): OP10G_RS20850 (WP_025228497.1, 513 aa)
  tRNA(Lys) + L-lysine + ATP = L-lysyl-tRNA(Lys) + AMP + diphosphate
- MetG, Methionyl-tRNA synthetase (COG0143; EC 6.1.1.10): OP10G_RS07670 (WP_025226473.1, 645 aa)
  tRNA(Met) + L-methionine + ATP = L-methionyl-tRNA(Met) + AMP + diphosphate
- PheS, Phenylalanyl-tRNA synthetase alpha subunit (COG0016; EC 6.1.1.20): OP10G_RS15015 (WP_025229617.1, 346 aa)
  tRNA(Phe) + L-phenylalanine + ATP = L-phenylalanyl-tRNA(Phe) + AMP + diphosphate + H(+)
- PheT, Phenylalanyl-tRNA synthetase beta subunit (COG0072; EC 6.1.1.20): OP10G_RS01320 (WP_025227693.1, 682 aa)
  tRNA(Phe) + L-phenylalanine + ATP = L-phenylalanyl-tRNA(Phe) + AMP + diphosphate + H(+)
- ProS, Prolyl-tRNA synthetase (COG0442; EC 6.1.1.15): OP10G_RS18670 (WP_025228915.1, 500 aa)
  tRNA(Pro) + L-proline + ATP = L-prolyl-tRNA(Pro) + AMP + diphosphate
- SerS, Seryl-tRNA synthetase (COG0172; EC 6.1.1.11): OP10G_RS09045 (WP_025226211.1, 424 aa)
  (1) tRNA(Ser) + L-serine + ATP = L-seryl-tRNA(Ser) + AMP + diphosphate + H(+). (2) tRNA(Sec) + L-serine + ATP = L-seryl-tRNA(Sec) + AMP + diphosphate + H(+)
- TrpS, Tryptophanyl-tRNA synthetase (COG0180; EC 6.1.1.2): OP10G_RS00405 (WP_025227873.1, 331 aa)
  tRNA(Trp) + L-tryptophan + ATP = L-tryptophyl-tRNA(Trp) + AMP + diphosphate + H(+)
- TyrS, Tyrosyl-tRNA synthetase (COG0162; EC 6.1.1.1): OP10G_RS09450 (WP_025226136.1, 396 aa)
  tRNA(Tyr) + L-tyrosine + ATP = L-tyrosyl-tRNA(Tyr) + AMP + diphosphate + H(+)
- ThrS, Threonyl-tRNA synthetase (COG0441; EC 6.1.1.3): OP10G_RS17925 (WP_038473332.1, 598 aa)
  tRNA(Thr) + L-threonine + ATP = L-threonyl-tRNA(Thr) + AMP + diphosphate + H(+)
- ValS, Valyl-tRNA synthetase (COG0525; EC 6.1.1.9): OP10G_RS08805 (WP_227625092.1, 863 aa)
  tRNA(Val) + L-valine + ATP = L-valyl-tRNA(Val) + AMP + diphosphate
Not found in this genome: GRS1 (COG0423), LysS (COG1384), SepRS (COG2024)
